Glyoxylate cycle in [Torrubiella] hemipterigena

Class: Carbohydrate metabolism. Proteins placed by automatic annotation (unreviewed entries).

Sub-pathway: (S)-malate from isocitrate
Step 2 of 2: malate synthase (EC 2.3.3.9). Genes: VHEMI07808 (A0A0A1TBH2)
  glyoxylate + acetyl-CoA + H2O = (S)-malate + CoA + H(+) [RHEA:18181]
